A KEGG organism pathway
Organism: Chlamydophila parapsittaci (Prokaryotes > Bacteria > Chlamydiota > Chlamydia)
The steps and any description are KEGG's general ones. This genome's genes are matched to them by orthology.
Only part of this genome's gene assignments is listed here.

## Reactions
L-erythro-4-Hydroxyglutamate => (4R)-4-Hydroxy-2-oxoglutarate. L-erythro-4-Hydroxyglutamate + 2-Oxoglutarate <=> (4R)-4-Hydroxy-2-oxoglutarate + L-Glutamate (R05052, EC 2.6.1.1). Catalysed by aspartate aminotransferase: FI836_02715.

Name of this pathway: Arginine and proline metabolism - Chlamydophila parapsittaci
KEGG pathway cpaa00330
Class: Metabolism > Amino acid metabolism
